Fluorobenzoate degradation - Lelliottia amnigena
KEGG pathway laz00364
Organism: Lelliottia amnigena (Prokaryotes > Bacteria > Enterobacteria > Lelliottia)
Derived from the reference map by orthology, which does not show that the pathway is active here.
Class: Metabolism > Xenobiotics biodegradation and metabolism

[Reactions]
  5-Fluoromuconolactone => 2-Maleylacetate. 5-Fluoromuconolactone + H2O <=> 2-Maleylacetate + Hydrofluoric acid (R08120, EC 3.1.1.45). Catalysed by carboxymethylenebutenolidase: A8A57_20640.
  4-Fluoromuconolactone => 2-Maleylacetate. 4-Fluoromuconolactone + H2O <=> 2-Maleylacetate + Hydrofluoric acid (R08121, EC 3.1.1.45). Catalysed by carboxymethylenebutenolidase: A8A57_20640.
